Organism: Leucothrix arctica. Proteins placed by automatic annotation (unreviewed entries).

Sub-pathway: pyridoxal 5'-phosphate from pyridoxine 5'-phosphate
Step 1 of 1: pyridoxal 5'-phosphate synthase (EC 1.4.3.5). Genes: pdxH (DKT75_02825, A0A317CK99)
  pyridoxine 5'-phosphate + O2 = pyridoxal 5'-phosphate + H2O2 [RHEA:15149]
  pyridoxamine 5'-phosphate + O2 + H2O = pyridoxal 5'-phosphate + H2O2 + NH4(+) [RHEA:15817]

Pathway: pyridoxal 5'-phosphate salvage (cofactor metabolism) in Leucothrix arctica.
